RNA processing > mRNA silencing > miRNA pathway > DCL1-HYL1 miRNA biogenesis complex > component HYL1
Erigeron canadensis, MapMan bin assignment (PLAZA 5.0)

Identifier: 16.9.2.1.2
Parent bin: RNA processing > mRNA silencing > miRNA pathway > DCL1-HYL1 miRNA biogenesis complex

Genes assigned to this bin (1):
- ECA247G2790
